Organism: Brachypodium distachyon
Source: MapMan bin assignment (PLAZA 5.0)

Genes assigned to this bin (1):
- LOC100832939 (glycerol-3-phosphate 2-O-acyltransferase 6)

MapMan bin: Cell wall organisation > cutin and suberin > cuticular lipid formation > monoacylglyceryl ester monomer biosynthesis > cutin sn-glycerol-3-phosphate acyltransferase
Identifier: 21.9.1.5.1
Parent bin: Cell wall organisation > cutin and suberin > cuticular lipid formation > monoacylglyceryl ester monomer biosynthesis
